Histidine metabolism in unclassified Dialister (metagenomic species pangenome msp_0926)
Subsystem of Gut microbiome atlas model msp_0926, a genome-scale metabolic model of unclassified Dialister (metagenomic species pangenome msp_0926). It holds 4 reactions.
The model file names no subsystems; reactions are grouped by the subsystem or pathway that their identifiers have in BiGG, VMH, KEGG or MetaCyc, so a group may be only a fragment of its pathway.

1. L-Histidinol-phosphate phosphohydrolase (rxn02160), EC 3.1.3.15
   H2O + L-histidinol-phosphate -> Phosphate + H+ + L-Histidinol  (cytosol)

2. 5-Amino-2-oxopentanoate:2-oxoglutarate aminotransferase (rxn02320), EC 2.6.1.9
   2-Oxoglutarate + L-histidinol-phosphate <-> L-Glutamate + imidazole acetol-phosphate  (cytosol)

3. 5-Formiminotetrahydrofolate:L-glutamate N-formiminotransferase (rxn01641), EC 2.1.2.5
   L-Glutamate + 5-Formiminotetrahydrofolate <-> Tetrahydrofolate + N-Formimino-L-glutamate  (cytosol)

4. Imidazole acetaldehyde:NAD+ oxidoreductase (rxn02853), EC 1.2.1.3
   H2O + NAD + Imidazole acetaldehyde -> NADH + 2 H+ + 4-Imidazoleacetate  (cytosol)